Organism: Vibrio azureus NBRC 104587. Proteins placed by automatic annotation (unreviewed entries).

Sub-pathway: IMP from hypoxanthine
Step 1 of 1: hypoxanthine phosphoribosyltransferase (EC 2.4.2.8). Genes: hpt (VAZ01S_054_00010, U3AAB0)
  GMP + diphosphate = guanine + 5-phospho-alpha-D-ribose 1-diphosphate [RHEA:25424]
  IMP + diphosphate = hypoxanthine + 5-phospho-alpha-D-ribose 1-diphosphate [RHEA:17973]

Sub-pathway: IMP from inosine
Step 1 of 1: inosine kinase (EC 2.7.1.73). Genes: gsk (VAZ01S_055_00330, U3AUI8), gsk (VAZ01S_070_00300, U3CGC5)
  guanosine + ATP = GMP + ADP + H(+) [RHEA:27710]
  inosine + ATP = IMP + ADP + H(+) [RHEA:21140]

Pathway: IMP biosynthesis via salvage pathway (purine metabolism) in Vibrio azureus NBRC 104587.
